Organism: Kribbella caucasensis. Proteins placed by automatic annotation (unreviewed entries).

Sub-pathway: L-homocysteine from S-adenosyl-L-homocysteine
Step 1 of 1: adenosylhomocysteinase (EC 3.13.2.1). Genes: ahcY (EV643_10377, A0A4R6KMQ6)
  S-adenosyl-L-homocysteine + H2O = L-homocysteine + adenosine [RHEA:21708]

Pathway: L-homocysteine biosynthesis (amino-acid biosynthesis) in Kribbella caucasensis.
